AGORA2 Enterococcus caccae ATCC BAA 1240: Lysine metabolism
Organism: Enterococcus caccae ATCC BAA 1240
10 reactions and 11 genes.

reaction | equation | compartment | EC | gene rule | PMID
4HTHDS: 4-hydroxy-tetrahydrodipicolinate synthase | L-Aspartate 4-semialdehyde + Pyruvate <=> 4-hydroxy-tetrahydrodipicolinate + H2O + H+ | cytosol | - | 1158612.4.1052.peg or 1158612.4.2002.peg or 1158612.4.834.peg | -
4HTHDR: 4-hydroxy-tetrahydrodipicolinate reductase | 4-hydroxy-tetrahydrodipicolinate + H+ + NADH <=> H2O + NAD+ + 2,3,4,5-Tetrahydrodipicolinate | cytosol | - | 1158612.4.955.peg | -
26DAPLLATi: L,L-diaminopimelate aminotransferase (irreversible) | L-glutamate + H2O + H+ + 2,3,4,5-Tetrahydrodipicolinate => LL-2,6-Diaminoheptanedioate + 2-Oxoglutarate | cytosol | - | 1158612.4.818.peg | -
DAPE: diaminopimelate epimerase | LL-2,6-Diaminoheptanedioate <=> meso-2,6-Diaminoheptanedioate | cytosol | 5.1.1.7 | 1158612.4.577.peg | -
DAPDC: diaminopimelate decarboxylase | meso-2,6-Diaminoheptanedioate + H+ => CO2 + L-lysine | cytosol | 4.1.1.20 | g.30368.CDS.1888 | -
LYSDC: lysine decarboxylase | H+ + L-lysine => 1,5-Diaminopentane + CO2 | cytosol | 4.1.1.18 | - | -
ACEDIPIT: Acetyl-L,L-diaminopimelate aminotransferase | 2-Oxoglutarate + N6-Acetyl-LL-2,6-diaminoheptanedioate <=> N Acetyl L 2 amino 6 oxopimelate + L-glutamate | cytosol | 2.6.1.- | 1158612.4.1329.peg or 1158612.4.822.peg | -
DHDPRyr: Dihydrodipicolinate reductase (NADPH), reversible | 2,3-Dihydrodipicolinate + H+ + NADPH <=> NADP+ + 2,3,4,5-Tetrahydrodipicolinate | cytosol | 1.3.1.26 | - | -
ACCOALYS2: Lysine biosynthesis AAA pathway 2/AcetylCoA to Lysine | N2-Acetyl-L-aminoadipyl-delta-phosphate + NADPH => N2-Acetyl-L-aminoadipate semialdehyde + NADP+ + phosphate | cytosol | - | g.30368.CDS.2196 | -
DAPDAi: N-acetyl-L,L-diaminopimelate deacetylase irreversible | H2O + N6-Acetyl-LL-2,6-diaminoheptanedioate => LL-2,6-Diaminoheptanedioate + Acetate | cytosol | - | 1158612.4.3227_17.peg | -